MapMan bin: Cell cycle organisation > mitosis and meiosis > meiotic recombination > meiotic double strand break processing > MRE11-RAD50-NBS1 (MRN) complex > component MRE11
Species: Aquilegia oxysepala
Database: MapMan bin assignment (PLAZA 5.0)
Identifier: 13.3.5.3.1.1
Parent bin: Cell cycle organisation > mitosis and meiosis > meiotic recombination > meiotic double strand break processing > MRE11-RAD50-NBS1 (MRN) complex

Genes assigned to this bin (1):
- Aqoxy1G03881
